One subsystem of EMBL GEMs Streptomyces lydicus 103, a genome-scale metabolic model of Streptomyces lydicus 103: 3 reactions and 5 genes.
The model file names no subsystems; reactions are grouped by the subsystem or pathway that their identifiers have in BiGG, VMH, KEGG or MetaCyc, so a group may be only a fragment of its pathway.

1. Glycolate oxidase, EC 1.1.3.15
   Glycolate + O2 → Glyoxylate + Hydrogen peroxide  (cytosol)
   Genes: WP_069567505.1

2. Glyoxylate oxidase
   Glyoxylate + H2O + NAD+ → 2 H+ + NADH + Oxalate  (cytosol)
   Genes: WP_069570601.1 or WP_069572290.1 or WP_069572703.1

3. Glycine oxidase, EC 1.4.3.19, 1.4.3.3
   Glycine + H2O + O2 → Glyoxylate + Hydrogen peroxide + Ammonium  (cytosol)
   Genes: WP_099055540.1

Subsystem: Glyoxylate and dicarboxylate metabolism